Organism: Colletotrichum chlorophyti. Proteins placed by automatic annotation (unreviewed entries).

Sub-pathway: sulfite from sulfate
Step 1 of 3: sulfate adenylyltransferase (EC 2.7.7.4); adenylyl-sulfate kinase (EC 2.7.1.25). Genes: MET3 (CCHL11_05230, A0A1Q8RP82)
  sulfate + ATP + H(+) = adenosine 5'-phosphosulfate + diphosphate [RHEA:18133]
  adenosine 5'-phosphosulfate + ATP = 3'-phosphoadenylyl sulfate + ADP + H(+) [RHEA:24152]
Step 2 of 3: adenylyl-sulfate kinase (EC 2.7.1.25). Genes: CCHL11_02897 (A0A1Q8S0X6)
  adenosine 5'-phosphosulfate + ATP = 3'-phosphoadenylyl sulfate + ADP + H(+) [RHEA:24152]

Pathway: hydrogen sulfide biosynthesis (sulfur metabolism) in Colletotrichum chlorophyti.
